# Folate biosynthesis - Virgibacillus salidurans
KEGG pathway vik00790
Organism: Virgibacillus salidurans (Prokaryotes > Bacteria > Bacilli > Virgibacillus)
Derived from the reference map by orthology, which does not show that the pathway is active here.
Class: Metabolism > Metabolism of cofactors and vitamins

## PreQ1 biosynthesis, GTP => 7-Aminomethyl-7-deazaguanine (module M00988, complete in this genome)
1. GTP => Formamidopyrimidine nucleoside triphosphate. GTP + H2O <=> Formamidopyrimidine nucleoside triphosphate (R00428, EC 3.5.4.16). Catalysed by GTP cyclohydrolase IB: KFZ58_09340.
2. Formamidopyrimidine nucleoside triphosphate => 2,5-Diaminopyrimidine nucleoside triphosphate. Formamidopyrimidine nucleoside triphosphate + H2O <=> 2,5-Diaminopyrimidine nucleoside triphosphate + Formate (R05046, EC 3.5.4.16). Catalysed by GTP cyclohydrolase IB: KFZ58_09340.
3. 2,5-Diaminopyrimidine nucleoside triphosphate <=> 2,5-Diamino-6-(5'-triphosphoryl-3',4'-trihydroxy-2'-oxopentyl)-amino-4-oxopyrimidine (R05048, EC 3.5.4.16). Catalysed by GTP cyclohydrolase IB: KFZ58_09340.
4. 2,5-Diamino-6-(5'-triphosphoryl-3',4'-trihydroxy-2'-oxopentyl)-amino-4-oxopyrimidine => 7,8-Dihydroneopterin 3'-triphosphate. 7,8-Dihydroneopterin 3'-triphosphate + H2O <=> 2,5-Diamino-6-(5'-triphosphoryl-3',4'-trihydroxy-2'-oxopentyl)-amino-4-oxopyrimidine (R04639, EC 3.5.4.16). Catalysed by GTP cyclohydrolase IB: KFZ58_09340.
5. 7,8-Dihydroneopterin 3'-triphosphate => 6-Carboxy-5,6,7,8-tetrahydropterin. 7,8-Dihydroneopterin 3'-triphosphate + H2O <=> 6-Carboxy-5,6,7,8-tetrahydropterin + Acetaldehyde + Triphosphate (R09959, EC 4.1.2.50). Catalysed by 6-pyruvoyltetrahydropterin/6-carboxytetrahydropterin synthase: KFZ58_14635.
6. 6-Carboxy-5,6,7,8-tetrahydropterin => 7-Carboxy-7-carbaguanine. 6-Carboxy-5,6,7,8-tetrahydropterin <=> 7-Carboxy-7-carbaguanine + Ammonia (R10002, EC 4.3.99.3). Catalysed by 7-carboxy-7-deazaguanine synthase: queE (KFZ58_14630).
7. 7-Carboxy-7-carbaguanine => 7-Cyano-7-carbaguanine. 2 ATP + Ammonia + 7-Carboxy-7-carbaguanine <=> 2 AMP + 2 Diphosphate + 7-Cyano-7-carbaguanine (R09978, EC 6.3.4.20). Catalysed by 7-cyano-7-deazaguanine synthase: queC (KFZ58_14640).
8. 7-Cyano-7-carbaguanine => 7-Aminomethyl-7-carbaguanine. 7-Aminomethyl-7-carbaguanine + 2 NADP+ <=> 7-Cyano-7-carbaguanine + 2 NADPH + 2 H+ (R07605, EC 1.7.1.13). Catalysed by 7-cyano-7-deazaguanine reductase: queF (KFZ58_13695).

## Molybdenum cofactor biosynthesis, GTP => molybdenum cofactor (module M00880, complete in this genome)
1. GTP => (8S)-3',8-Cyclo-7,8-dihydroguanosine 5'-triphosphate. GTP + S-Adenosyl-L-methionine + Reduced acceptor <=> (8S)-3',8-Cyclo-7,8-dihydroguanosine 5'-triphosphate + 5'-Deoxyadenosine + L-Methionine + Acceptor (R09394, EC 4.1.99.22). Catalysed by GTP 3',8-cyclase: moaA (KFZ58_01760).
2. (8S)-3',8-Cyclo-7,8-dihydroguanosine 5'-triphosphate => Precursor Z. (8S)-3',8-Cyclo-7,8-dihydroguanosine 5'-triphosphate + H2O <=> Precursor Z + Diphosphate (R11372, EC 4.6.1.17). Catalysed by cyclic pyranopterin monophosphate synthase: moaC (KFZ58_01840).
3. Precursor Z => Molybdopterin. Precursor Z + 2 Thiocarboxy-[sulfur-carrier protein] <=> Molybdopterin + 2 Sulfur-carrier protein (R09395, EC 2.8.1.12). Catalysed by molybdopterin synthase catalytic subunit: KFZ58_01775.
4. Molybdopterin => Adenylated molybdopterin. ATP + Molybdopterin <=> Diphosphate + Adenylated molybdopterin (R09726, EC 2.7.7.75). Catalysed by molybdopterin adenylyltransferase: KFZ58_01800.
5. Adenylated molybdopterin => Molybdoenzyme molybdenum cofactor. Adenylated molybdopterin + Molybdate <=> Molybdoenzyme molybdenum cofactor + AMP + H2O (R09735, EC 2.10.1.1). Catalysed by molybdopterin molybdotransferase: KFZ58_01770.

## Tetrahydrofolate biosynthesis, GTP => THF (module M00126, partly present)
1. GTP => Formamidopyrimidine nucleoside triphosphate. Reaction R00428 (KFZ58_09340), as in step 1 of module M00988.
2. Formamidopyrimidine nucleoside triphosphate => 2,5-Diaminopyrimidine nucleoside triphosphate. Reaction R05046 (KFZ58_09340), as in step 2 of module M00988.
3. 2,5-Diaminopyrimidine nucleoside triphosphate => 2,5-Diamino-6-(5'-triphosphoryl-3',4'-trihydroxy-2'-oxopentyl)-amino-4-oxopyrimidine. Reaction R05048 (KFZ58_09340), as in step 3 of module M00988.
4. 2,5-Diamino-6-(5'-triphosphoryl-3',4'-trihydroxy-2'-oxopentyl)-amino-4-oxopyrimidine => 7,8-Dihydroneopterin 3'-triphosphate. Reaction R04639 (KFZ58_09340), as in step 4 of module M00988.
5. 7,8-Dihydroneopterin 3'-triphosphate => Dihydroneopterin phosphate. Reaction R04638. No gene is listed for this step.
6. Dihydroneopterin phosphate => 7,8-Dihydroneopterin. Reaction R04621. No gene is listed for this step.
  Alternative to steps 5-6: 7,8-Dihydroneopterin 3'-triphosphate => 7,8-Dihydroneopterin. 7,8-Dihydroneopterin 3'-triphosphate + 3 H2O <=> 7,8-Dihydroneopterin + 3 Orthophosphate (R04620, EC 3.1.3.1). Catalysed by alkaline phosphatase: KFZ58_15865.
7. 7,8-Dihydroneopterin => 6-(Hydroxymethyl)-7,8-dihydropterin. 7,8-Dihydroneopterin <=> Glycolaldehyde + 6-(Hydroxymethyl)-7,8-dihydropterin (R03504, EC 4.1.2.25). Catalysed by 7,8-dihydroneopterin aldolase/epimerase/oxygenase: folB (KFZ58_00565).
8. 6-(Hydroxymethyl)-7,8-dihydropterin => 6-Hydroxymethyl-7,8-dihydropterin diphosphate. ATP + 6-(Hydroxymethyl)-7,8-dihydropterin <=> AMP + 6-Hydroxymethyl-7,8-dihydropterin diphosphate (R03503, EC 2.7.6.3). Catalysed by 2-amino-4-hydroxy-6-hydroxymethyldihydropteridine diphosphokinase: folK (KFZ58_00570).
9. From the product of step 7: 6-(Hydroxymethyl)-7,8-dihydropterin => Dihydropteroate. 6-(Hydroxymethyl)-7,8-dihydropterin + 4-Aminobenzoate <=> Dihydropteroate + H2O (R03066, EC 2.5.1.15). Catalysed by dihydropteroate synthase: folP (KFZ58_00560).
10. From the product of step 8: 6-Hydroxymethyl-7,8-dihydropterin diphosphate => Dihydropteroate. 6-Hydroxymethyl-7,8-dihydropterin diphosphate + 4-Aminobenzoate <=> Diphosphate + Dihydropteroate (R03067, EC 2.5.1.15). Catalysed by dihydropteroate synthase: folP.
11. Dihydropteroate => Dihydrofolate. Reaction R02237. No gene is listed for this step.
12. Dihydrofolate <=> Tetrahydrofolate. Tetrahydrofolate + NAD+ <=> Dihydrofolate + NADH + H+ (R00936, EC 1.5.1.3). Catalysed by dihydrofolate reductase: KFZ58_09480. Alternatively: Tetrahydrofolate + NADP+ <=> Dihydrofolate + NADPH + H+ (R00939, EC 1.5.1.3). Catalysed by dihydrofolate reductase: KFZ58_09480.

## Further reactions
  GTP => 2,5-Diamino-6-(5-phospho-D-ribosylamino)pyrimidin-4(3H)-one. GTP + 4 H2O <=> Formate + 2,5-Diamino-6-(5-phospho-D-ribosylamino)pyrimidin-4(3H)-one + 2 Orthophosphate (R00425, EC 3.5.4.25). Catalysed by 3,4-dihydroxy 2-butanone 4-phosphate synthase / GTP cyclohydrolase II: KFZ58_05010.
  7,8-Dihydroneopterin 3'-triphosphate => 6-Pyruvoyltetrahydropterin. 7,8-Dihydroneopterin 3'-triphosphate <=> 6-Pyruvoyltetrahydropterin + Triphosphate (R04286, EC 4.2.3.12). Catalysed by 6-pyruvoyltetrahydropterin/6-carboxytetrahydropterin synthase: KFZ58_14635.
  7,8-Dihydroneopterin => 7,8-Dihydroxanthopterin. 7,8-Dihydroneopterin + Oxygen <=> 7,8-Dihydroxanthopterin + Formate + Glycolaldehyde (R11037, EC 1.13.11.81). Catalysed by 7,8-dihydroneopterin aldolase/epimerase/oxygenase: folB.
  7,8-Dihydroneopterin <=> 7,8-Dihydromonapterin (R11073, EC 5.1.99.8). Catalysed by 7,8-dihydroneopterin aldolase/epimerase/oxygenase: folB.
  Dihydrofolate <=> Folate. Dihydrofolate + NAD+ <=> Folate + NADH + H+ (R02235, EC 1.5.1.3). Catalysed by dihydrofolate reductase: KFZ58_09480.
  Folate => Tetrahydrofolate. Tetrahydrofolate + 2 NAD+ <=> Folate + 2 NADH + 2 H+ (R00937, EC 1.5.1.3). Catalysed by dihydrofolate reductase: KFZ58_09480.
  Folate => Tetrahydrofolate. Tetrahydrofolate + 2 NADP+ <=> Folate + 2 NADPH + 2 H+ (R00940, EC 1.5.1.3). Catalysed by dihydrofolate reductase: KFZ58_09480.
  Dihydrofolate <=> Folate. Dihydrofolate + NADP+ <=> Folate + NADPH + H+ (R02236, EC 1.5.1.3). Catalysed by dihydrofolate reductase: KFZ58_09480.
  4a-Hydroxytetrahydrobiopterin => Dihydrobiopterin. 4a-Hydroxytetrahydrobiopterin <=> Dihydrobiopterin + H2O (R04734, EC 4.2.1.96). Catalysed by 4a-hydroxytetrahydrobiopterin dehydratase: KFZ58_17055, KFZ58_18855.
  7,8-Dihydrobiopterin => Tetrahydrobiopterin. Tetrahydrobiopterin + NADP+ <=> 7,8-Dihydrobiopterin + NADPH + H+ (R11765, EC 1.5.1.3). Catalysed by dihydrofolate reductase: KFZ58_09480.

## Modules complete in this genome
  Molybdenum cofactor biosynthesis, GTP => molybdenum cofactor (M00880)
  PreQ1 biosynthesis, GTP => 7-Aminomethyl-7-deazaguanine (M00988)
